A KEGG organism pathway
Organism: Pseudoalteromonas nigrifaciens (Prokaryotes > Bacteria > other Gammaproteobacteria > Pseudoalteromonas)
Genes are placed on KEGG's reference pathway by orthology. The organism may not use every step.

## Reaction sequence 1
1. GTP => 2,5-Diamino-6-(5-phospho-D-ribosylamino)pyrimidin-4(3H)-one. GTP + 4 H2O <=> Formate + 2,5-Diamino-6-(5-phospho-D-ribosylamino)pyrimidin-4(3H)-one + 2 Orthophosphate (R00425, EC 3.5.4.25). Catalysed by GTP cyclohydrolase II: ribA (PNIG_a0638); 3,4-dihydroxy 2-butanone 4-phosphate synthase / GTP cyclohydrolase II: ribBA (PNIG_a3038).
2. 2,5-Diamino-6-(5-phospho-D-ribosylamino)pyrimidin-4(3H)-one => 5-Amino-6-(5'-phosphoribosylamino)uracil. 2,5-Diamino-6-(5-phospho-D-ribosylamino)pyrimidin-4(3H)-one + H2O <=> 5-Amino-6-(5'-phosphoribosylamino)uracil + Ammonia (R03459, EC 3.5.4.26). Catalysed by diaminohydroxyphosphoribosylaminopyrimidine deaminase / 5-amino-6-(5-phosphoribosylamino)uracil reductase: ribD (PNIG_a3041).
3. 5-Amino-6-(5'-phosphoribosylamino)uracil => 5-Amino-6-(5'-phospho-D-ribitylamino)uracil. 5-Amino-6-(5'-phospho-D-ribitylamino)uracil + NADP+ <=> 5-Amino-6-(5'-phosphoribosylamino)uracil + NADPH + H+ (R03458, EC 1.1.1.193). Catalysed by diaminohydroxyphosphoribosylaminopyrimidine deaminase / 5-amino-6-(5-phosphoribosylamino)uracil reductase: ribD.
4. 5-Amino-6-(5'-phospho-D-ribitylamino)uracil => 5-Amino-6-(1-D-ribitylamino)uracil. 5-Amino-6-(5'-phospho-D-ribitylamino)uracil + H2O <=> 5-Amino-6-(1-D-ribitylamino)uracil + Orthophosphate (R07280, EC 3.1.3.104). Catalysed by FMN hydrolase / 5-amino-6-(5-phospho-D-ribitylamino)uracil phosphatase: PNIG_a0109.
5. New starting compound: D-Ribulose 5-phosphate => L-3,4-Dihydroxybutan-2-one 4-phosphate. D-Ribulose 5-phosphate <=> L-3,4-Dihydroxybutan-2-one 4-phosphate + Formate (R07281, EC 4.1.99.12). Catalysed by 3,4-dihydroxy 2-butanone 4-phosphate synthase: ribB (PNIG_a1596); 3,4-dihydroxy 2-butanone 4-phosphate synthase / GTP cyclohydrolase II: ribBA.
6. 5-Amino-6-(1-D-ribitylamino)uracil + L-3,4-Dihydroxybutan-2-one 4-phosphate => 6,7-Dimethyl-8-(D-ribityl)lumazine. 5-Amino-6-(1-D-ribitylamino)uracil + L-3,4-Dihydroxybutan-2-one 4-phosphate <=> 6,7-Dimethyl-8-(D-ribityl)lumazine + 2 H2O + Orthophosphate (R04457, EC 2.5.1.78). Catalysed by 6,7-dimethyl-8-ribityllumazine synthase: ribH (PNIG_a3037).
7. 6,7-Dimethyl-8-(D-ribityl)lumazine => Riboflavin. 2 6,7-Dimethyl-8-(D-ribityl)lumazine <=> Riboflavin + 5-Amino-6-(1-D-ribitylamino)uracil (R00066, EC 2.5.1.9). Catalysed by riboflavin synthase: ribE (PNIG_a3040), ribE (PNIG_a2262).
8. Riboflavin => FMN. ATP + Riboflavin <=> ADP + FMN (R00549, EC 2.7.1.26). Catalysed by riboflavin kinase / FMN adenylyltransferase: ribF (PNIG_a1106).
9. FMN => FAD. ATP + FMN <=> Diphosphate + FAD (R00161, EC 2.7.7.2). Catalysed by riboflavin kinase / FMN adenylyltransferase: ribF.

## Further reactions
* FMN => Riboflavin. FMN + H2O <=> Riboflavin + Orthophosphate (R00548, EC 3.1.3.102). Catalysed by FMN hydrolase / 5-amino-6-(5-phospho-D-ribitylamino)uracil phosphatase: PNIG_a0109.
* Riboflavin => Reduced riboflavin. Reduced riboflavin + NADP+ <=> Riboflavin + NADPH + H+ (R05707, EC 1.5.1.41). Catalysed by NAD(P)H-flavin reductase: fre (PNIG_a0126).
* FMN => Reduced FMN. Reduced FMN + NAD+ <=> FMN + NADH + H+ (R05705, EC 1.5.1.41). Catalysed by NAD(P)H-flavin reductase: fre.
* Dimethylallyl phosphate + Reduced FMN => Prenylated FMNH2. Dimethylallyl phosphate + Reduced FMN <=> Prenylated FMNH2 + Orthophosphate (R11225, EC 2.5.1.129). Catalysed by flavin prenyltransferase: ubiX (PNIG_a2975).
* Riboflavin => Reduced riboflavin. Reduced riboflavin + NAD+ <=> Riboflavin + NADH + H+ (R09750, EC 1.5.1.41). Catalysed by NAD(P)H-flavin reductase: fre.
* Dimethylallyl diphosphate => Dimethylallyl phosphate. Dimethylallyl diphosphate + H2O <=> Dimethylallyl phosphate + Orthophosphate (R12896, EC 3.6.1.-). Catalysed by ADP-ribose diphosphatase: nudF (PNIG_a3301).

This pathway is Riboflavin metabolism - Pseudoalteromonas nigrifaciens.
KEGG pathway png00740
Class: Metabolism > Metabolism of cofactors and vitamins

## Modules complete in this genome
* Riboflavin biosynthesis, plants and bacteria, GTP => riboflavin/FMN/FAD (M00125)
